# A6J085
Organism: Rattus norvegicus (translated from human by orthology)
Evidence: text mining, prediction, high-throughput screens or automatic expansion of pathway diagrams; not curated as such by hand
Identifier: A6J085

Text-mined or predicted regulation:
1. Transcription factors without a cited paper, each regulates transcription of A6J085: A0A8I5ZMQ8 [ENCODE-proximal, PAZAR, DoRothEA confidence D]; Ets1, Foxa1, Foxp1, Gata3, Tfap2c [PAZAR, DoRothEA confidence D]